Glycolate biosynthesis in Cognatiluteimonas weifangensis

Class: Organic acid metabolism. Proteins placed by automatic annotation (unreviewed entries).

Sub-pathway: glycolate from 2-phosphoglycolate
Step 1 of 1: phosphoglycolate phosphatase (EC 3.1.3.18). Genes: gph (D0Y53_06390, A0A372DMZ7)
  2-phosphoglycolate + H2O = glycolate + phosphate [RHEA:14369]
